DNA replication - Corynebacterium felinum
KEGG pathway cfeu03030
Organism: Corynebacterium felinum (Prokaryotes > Bacteria > Actinomycetota > Corynebacterium)
Derived from the reference map by orthology, which does not show that the pathway is active here.
Class: Genetic Information Processing > Replication and repair

[Genes]
ligA (CFELI_05400): DNA ligase [K01972; EC 6.5.1.2]
dnaB (CFELI_13785): Replicative DNA helicase [K02314; EC 5.6.2.3]
dnaG (CFELI_10150): DNA primase [K02316; EC 2.7.7.101]
polA (CFELI_06045): DNA polymerase I [K02335; EC 2.7.7.7]
dnaE2 (CFELI_09170): DNA polymerase III subunit alpha [K02337; EC 2.7.7.7]
dnaN (CFELI_00010): DNA polymerase III subunit beta [K02338; EC 2.7.7.7]
CFELI_10785: hypothetical protein [K02340; EC 2.7.7.7]
dnaX2 (CFELI_01050): DNA polymerase III subunit tau [K02341; EC 2.7.7.7]
CFELI_00955: DNA polymerase III subunit epsilon [K02342; EC 2.7.7.7]
CFELI_05395: DNA polymerase III subunit epsilon [K02342; EC 2.7.7.7]
polC1 (CFELI_05655): DNA polymerase III PolC-type [K02342; EC 2.7.7.7]
polC2 (CFELI_09115): DNA polymerase III PolC-type [K02342; EC 2.7.7.7]
dnaX1 (CFELI_00920): DNA polymerase III subunit tau [K02343; EC 2.7.7.7]
rnhB (CFELI_08695): Ribonuclease HII [K03470; EC 3.1.26.4]
pspA (CFELI_09855): Phosphoserine phosphatase 1 [K22316; EC 3.1.26.4, 3.1.3.73]
